# Nicotinate and nicotinamide metabolism - Methanothermobacter wolfeii
KEGG pathway mwo00760
Organism: Methanothermobacter wolfeii (Prokaryotes > Archaea > Methanobacteriota > Methanothermobacter)
Genes are placed on KEGG's reference pathway by orthology. The organism may not use every step.
Class: Metabolism > Metabolism of cofactors and vitamins

NAD biosynthesis, aspartate => quinolinate => NAD (module M00115, partly present):
(1) L-Aspartate => Iminoaspartate. L-Aspartate + NAD+ <=> Iminoaspartate + NADH + H+ (R07410, EC 1.4.1.21). Catalysed by aspartate dehydrogenase: nadX (MWSIV6_1362). Alternatively: L-Aspartate + NADP+ <=> Iminoaspartate + NADPH + H+ (R07407, EC 1.4.1.21). Catalysed by aspartate dehydrogenase: nadX.
(2) Iminoaspartate => Quinolinate. Quinolinate + 2 H2O + Orthophosphate <=> Iminoaspartate + Glycerone phosphate (R04292, EC 2.5.1.72). Catalysed by quinolinate synthase: nadA (MWSIV6_0359).
(3) Quinolinate => Nicotinate D-ribonucleotide. Nicotinate D-ribonucleotide + Diphosphate + CO2 <=> Quinolinate + 5-Phospho-alpha-D-ribose 1-diphosphate (R03348, EC 2.4.2.19). Catalysed by nicotinate-nucleotide pyrophosphorylase (carboxylating): nadC (MWSIV6_0364).
(4) Nicotinate D-ribonucleotide <=> Deamino-NAD+. ATP + Nicotinate D-ribonucleotide <=> Diphosphate + Deamino-NAD+ (R03005, EC 2.7.7.1). Catalysed by nicotinamide-nucleotide adenylyltransferase: MWSIV6_0565.
(5) Deamino-NAD+ => NAD+. ATP + Deamino-NAD+ + Ammonia <=> AMP + Diphosphate + NAD+ (R00189, EC 6.3.1.5). Catalysed by NAD+ synthase: nadE (MWSIV6_0050).

Further reactions:
  Nicotinate D-ribonucleotide => Nicotinate D-ribonucleoside. Nicotinate D-ribonucleotide + H2O <=> Nicotinate D-ribonucleoside + Orthophosphate (R03346, EC 3.1.3.5). Catalysed by 5'/3'-nucleotidase: surE (MWSIV6_1812); 5'-nucleotidase / UDP-sugar diphosphatase: mggB (MWSIV6_0031).
  Nicotinamide D-ribonucleotide <=> NAD+. ATP + Nicotinamide D-ribonucleotide <=> Diphosphate + NAD+ (R00137, EC 2.7.7.1). Catalysed by nicotinamide-nucleotide adenylyltransferase: MWSIV6_0565.
  NAD+ => NADP+. ATP + NAD+ <=> ADP + NADP+ (R00104, EC 2.7.1.23). Catalysed by NAD+ kinase: nadK (MWSIV6_1246).
  Nicotinamide D-ribonucleotide => Nicotinamide-beta-riboside. Nicotinamide D-ribonucleotide + H2O <=> Nicotinamide-beta-riboside + Orthophosphate (R02323, EC 3.1.3.5). Catalysed by 5'/3'-nucleotidase: surE; 5'-nucleotidase / UDP-sugar diphosphatase: mggB.
